A KEGG organism pathway
Organism: Streptomyces luomodiensis (Prokaryotes > Bacteria > Actinomycetota > Streptomyces)
Projected from a reference pathway through KEGG orthologs, so not all of it need apply to this organism.

## Reactions
Pretetramid => 6-Methylpretetramide. S-Adenosyl-L-methionine + Pretetramid <=> S-Adenosyl-L-homocysteine + 6-Methylpretetramide (R09189, EC 2.1.1.-). Catalysed by C-methyltransferase: PS467_31830.
6-Methylpretetramide => 4-Hydroxy-6-methylpretetramide. 6-Methylpretetramide + NADPH + Oxygen + H+ <=> 4-Hydroxy-6-methylpretetramide + NADP+ + H2O (R05463, EC 1.14.13.232). Catalysed by 6-methylpretetramide 4-monooxygenase: PS467_16170.

This pathway is Tetracycline biosynthesis - Streptomyces luomodiensis.
KEGG pathway sluo00253
Class: Metabolism > Metabolism of terpenoids and polyketides
